Porphyrin and chlorophyll metabolism in Pseudomonas asiatica
Subsystem of 2219225.11 (emmamglass/ProbioticsAndWomensHealth), a genome-scale metabolic model of Pseudomonas asiatica. It holds 50 reactions and 64 genes.
The model file names no subsystems; reactions are grouped by the subsystem or pathway that their identifiers have in BiGG, VMH, KEGG or MetaCyc, so a group may be only a fragment of its pathway.
Gene identifiers with a prefix, such as txi:TH3_14525, appear to be sequence matches in KEGG and can belong to other species.

1. Ferroxidase, Iron Ii:Oxygen Oxidoreductase (rxn31826_c), EC 1.16.3.1
   4 Fe2+ + O2 + 4 H+ <-> 4 fe3 + 2 H2O  (cytosol)
   Genes: txi:TH3_14525 or ppt:PPS_4173 or ppg:PputGB1_0511 or msd:MYSTI_00116 or dvn:HQ394_11640 or ppt:PPS_4701

2. ATP:cobinamide Cobeta-adenosyltransferase (rxn05029_c), EC 2.5.1.17
   Cobinamide + ATP <-> Triphosphate + Adenosyl cobinamide  (cytosol)
   Genes: ppuh:B479_21850 or ppt:PPS_1323 or tto:Thethe_02117

3. ATP:cob(I)yrinic acid-a,c-diamide Cobeta-adenosyltransferase (rxn03535_c), EC 2.5.1.17
   Cob(I)yrinate diamide + ATP <-> Adenosyl cobyrinate diamide + Triphosphate  (cytosol)
   Genes: ppuh:B479_21850 or ppt:PPS_1323 or tto:Thethe_02117

4. Atp:Cob(I)Alamin Co-Beta-Adenosyltransferase (rxn08194_c), EC 2.5.1.17
   Cbl + ATP <-> Calomide + Triphosphate  (cytosol)
   Genes: ppuh:B479_21850 or ppt:PPS_1323 or tto:Thethe_02117

5. Cobs (rxn19322_c), EC 2.7.8.26
   Adenosylcobinamide-GDP + alpha-Ribazole <-> H+ + GMP + Calomide  (cytosol)
   Genes: ppuh:B479_06440

6. adenosylcobyric acid synthase (glutamine-hydrolysing) (rxn03540_c), EC 6.3.5.10
   4 H2O + 4 ATP + 4 L-Glutamine + Adenosyl cobyrinate diamide <-> Adenosylcobyric acid + 4 ADP + 4 Phosphate + 4 L-Glutamate + 4 H+  (cytosol)
   Genes: ppuh:B479_06420

7. Cobyrinate:L-Glutamine Amido-Ligase (Adp-Forming) (rxn06979_c), EC 6.3.5.11
   2 H2O + 2 ATP + 2 L-Glutamine + Cobyrinate <-> Cob(II)yrinate diamide + 2 ADP + 2 Phosphate + 2 L-Glutamate + 2 H+  (cytosol)
   Genes: ppuh:B479_06400

8. rxn06887 (rxn06887_c), EC 6.3.5.9
   2 H2O + 2 ATP + 2 L-Glutamine + Hydrogenobyrinate <-> Hydrogenobyrinate diamide + 2 ADP + 2 Phosphate + 2 L-Glutamate + 2 H+  (cytosol)
   Genes: ppuh:B479_06400

9. Hydrogenobyrinic-Acid-A,C-Diamide:Cobalt Cobalt-Ligase (Adp-Forming) (rxn10476_c), EC 6.6.1.2
   H2O + ATP + Co2+ + Hydrogenobyrinate diamide <-> ADP + Phosphate + 5 H+ + Cob(II)yrinate diamide  (cytosol)
   Genes: ppuh:B479_12455

10. Adenosylcobinamide-Phosphate Synthase (rxn24142_c), EC 6.3.1.10
   (R)-1-Aminopropan-2-yl phosphate + Adenosylcobyric acid + ATP <-> ADP + Phosphate + H+ + Adenosyl cobinamide phosphate  (cytosol)
   Genes: ppuh:B479_06415 or pbh:AAW51_3750 or thv:ADU37_CDS17790 or ppuh:B479_06410

11. rxn04413 (rxn04413_c), EC 2.7.1.156
   GTP + Adenosyl cobinamide <-> Adenosyl cobinamide phosphate + GDP + H+  (cytosol)
   Genes: ppuh:B479_06425

12. Adenosyl cobinamide phosphate guanyltransferase (rxn03537_c), EC 2.7.7.62
   GTP + Adenosyl cobinamide phosphate <-> Adenosylcobinamide-GDP + PPi  (cytosol)
   Genes: ppuh:B479_06425

13. Adenosyl cobinamide kinase (rxn03536_c), EC 2.7.1.156
   Adenosyl cobinamide + ATP <-> Adenosyl cobinamide phosphate + ADP + H+  (cytosol)
   Genes: ppuh:B479_06425

14. adenosylcobyric acid:(R)-1-aminopropan-2-ol ligase (ADP-forming) (rxn05054_c), EC 6.3.1.10
   1-Aminopropan-2-ol + ATP + Adenosylcobyric acid <-> ADP + Phosphate + H+ + Adenosyl cobinamide  (cytosol)
   Genes: ppuh:B479_06415 or pbh:AAW51_3750 or thv:ADU37_CDS17790 or ppuh:B479_06410

15. precorrin-8X methylmutase (rxn04052_c), EC 5.4.1.2, 5.4.99.60
   Cobalt-precorrin 8 <-> Cobyrinate + H+  (cytosol)
   Genes: ppuh:B479_23595

16. CobT (rxn38087_c), EC 2.4.2.21
   Dimethylbenzimidazole + Nicotinate ribonucleotide <-> H+ + Niacin + alpha-Ribazole 5'-phosphate  (cytosol)
   Genes: bpsa:BBU_1201 or ppuh:B479_06430

17. alpha-ribazole 5-phosphate phosphatase (rxn03150_c), EC 3.1.3.73
   alpha-Ribazole 5'-phosphate + H2O -> alpha-Ribazole + Phosphate  (cytosol)
   Genes: ppuh:B479_06435 or srt:Srot_0625 or thep:DYI95_010310

18. 3-vinylbacteriochlorophyllide-a:ferredoxin oxidoreductase (rxn15923_c)
   Chlorophyllide + 2 H+ + Reducedferredoxin <-> 2-deacetyl-2-vinyl bacteriochlorophyllide a + Oxidizedferredoxin  (cytosol)
   Genes: msl:Msil_2052

19. 3-hydroxyethylbacteriochlorophyllide-a:ferredoxin oxidoreductase (rxn15930_c)
   2-devinyl-2-hydroxyethylchlorophyllide a + 2 H+ + Reducedferredoxin <-> 3-Hydroxyethylbacteriochlorophyllide a + Oxidizedferredoxin  (cytosol)
   Genes: msl:Msil_2052

20. (S)-4-Amino-5-oxopentanoate 4,5-aminomutase (rxn38136_c), EC 5.4.3.8
   L-Glutamate1-semialdehyde <-> 5-Aminolevulinate  (cytosol)
   Genes: mshg:MSG_04342 or ppt:PPS_4627

21. 5-Aminolevulinate hydro-lyase(adding 5-aminolevulinate and (rxn28081_c), EC 4.2.1.24
   2 5-Aminolevulinate -> 2 H2O + H+ + Porphobilinogen  (cytosol)
   Genes: ppt:PPS_2998

22. (4-[2-carboxyethyl]-3-[carboxymethyl]pyrrol-2-yl)methyltransferase (hydrolysing) (rxn30743_c), EC 2.5.1.61, 4.3.1.8
   4 Porphobilinogen + H2O -> Hydroxymethylbilane + 4 NH3  (cytosol)
   Genes: ppuh:B479_01310

23. Hydroxymethylbilane hydro-lyase(cyclizing) (rxn31104_c), EC 4.2.1.75
   Hydroxymethylbilane <-> H2O + UroporphyrinogenIII  (cytosol)
   Genes: ppuh:B479_01315

24. Uroporphyrinogen Methyltransferase (rxn35413_c), EC 2.1.1.107
   UroporphyrinogenIII + 2 S-Adenosyl-L-methionine <-> 2 S-Adenosyl-homocysteine + H+ + Precorrin 2  (cytosol)
   Genes: ppt:PPS_3409 or ppuh:B479_08065 or ppuh:B479_01320 or fmy:HO273_02705

25. S-Adenosyl-L-Methionine:Cobalt-Precorrin-5B (C1)-Methyltransferase (rxn07587_c), EC 2.1.1.195
   S-Adenosyl-L-methionine + Cobalt-precorrin 5B <-> Cobalt-precorrin 6 + S-Adenosyl-homocysteine + H+  (cytosol)
   Genes: pth:PTH_0951 or fpr:FP2_02770 or fpra:CG447_11805 or ppuh:B479_23610 or fpa:FPR_29210

26. S-Adenosyl-L-methionine:precorrin-4 C20-methyltransferase (rxn02775_c), EC 2.1.1.130
   Precorrin 2 + S-Adenosyl-L-methionine <-> Precorrin 3A + S-Adenosyl-homocysteine + H+  (cytosol)
   Genes: ppt:PPS_4671

27. S-adenosyl-L-methionine:cobalt-factor-II C20-methyltransferase (rxn14270_c), EC 2.1.1.151
   S-Adenosyl-L-methionine + Cobalt-precorrin 2 <-> Cobalt-factor III + S-Adenosyl-homocysteine + H+  (cytosol)
   Genes: ppt:PPS_4671

28. S-Adenosyl-L-methionine:precorrin-3B C17-methyltransferase (rxn03513_c), EC 2.1.1.131
   Precorrin 3B + S-Adenosyl-L-methionine <-> Precorrin 4 + S-Adenosyl-homocysteine + 2 H+  (cytosol)
   Genes: ppuh:B479_23585

29. precorrin-3B C17-methyltransferase (rxn04047_c), EC 2.1.1.131
   Cobalt-precorrin 3 + S-Adenosyl-L-methionine <-> Cobalt-precorrin 4 + S-Adenosyl-homocysteine + H+  (cytosol)
   Genes: ppuh:B479_23585

30. S-adenosyl-L-methionine:precorrin-4 C11 methyltransferase (rxn03514_c), EC 2.1.1.133
   S-Adenosyl-L-methionine + Precorrin 4 <-> Precorrin 5 + S-Adenosyl-homocysteine + H+  (cytosol)
   Genes: ppuh:B479_14310

31. Precorrin-4 C11-Methyltransferase (rxn30072_c), EC 2.1.1.133
   S-Adenosyl-L-methionine + Cobalt-precorrin 4 <-> S-Adenosyl-homocysteine + Cobalt-precorrin 5  (cytosol)
   Genes: ppuh:B479_14310

32. S-Adenosyl-L-Methionine:1-Precorrin-6Y C5,15-Methyltransferase (C-12-Decarboxylating) (rxn03491_c), EC 2.1.1.132
   Precorrin 6B + 2 S-Adenosyl-L-methionine <-> Precorrin 8 + CO2 + 2 S-Adenosyl-homocysteine + 2 H+  (cytosol)
   Genes: ppuh:B479_23605

33. Precorrin 5 <=> Precorrin 6X (rxn03534_c), EC 2.1.1.152
   H2O + S-Adenosyl-L-methionine + Precorrin 5 <-> S-Adenosyl-homocysteine + Acetate + 2 H+ + Precorrin 6A  (cytosol)
   Genes: ppuh:B479_16075

34. precorrin-6Y:NADP+ oxidoreductase (rxn03492_c), EC 1.3.1.54
   Precorrin 6B + NADP <-> Precorrin 6A + NADPH + H+  (cytosol)
   Genes: ppuh:B479_23615

35. Precorrin 8X 11,12-methylmutase (rxn03512_c), EC 5.4.1.2, 5.4.99.61
   Precorrin 8 + 3 H+ <-> Hydrogenobyrinate  (cytosol)
   Genes: ppuh:B479_23595

36. Cobalt-Precorrin5A Hydrolase (rxn30256_c), EC 3.7.1.12
   Cobalt-precorrin 5 + H2O <-> Cobalt-precorrin 5B + H+ + Acetaldehyde  (cytosol)
   Genes: ppuh:B479_14305 or ppuh:B479_23585

37. precorrin-3A,NADH:oxygen oxidoreductase (20-hydroxylating) (rxn03532_c), EC 1.14.13.83
   Precorrin 3A + NADH + O2 + 2 H+ <-> Precorrin 3B + H2O + NAD  (cytosol)
   Genes: pmon:X969_23050

38. precorrin-6A reductase (rxn04050_c), EC 1.3.1.54
   NADPH + 2 H+ + Cobalt-precorrin 6 <-> Cobalt-precorrin 6B + NADP  (cytosol)
   Genes: ppuh:B479_23615

39. S-Adenosyl-L-methionine:uroporphyrin-III C-methyltransferase (rxn02774_c), EC 1.3.1.76
   NAD + Precorrin 2 <-> NADH + 2 H+ + Sirohydrochlorin  (cytosol)
   Genes: ppt:PPS_3409 or fmy:HO273_02705

40. Anaerobic Cobalt Chelatase (rxn37661_c), EC 4.99.1.3
   Co2+ + Sirohydrochlorin <-> Cobalt-precorrin 2 + 2 H+  (cytosol)
   Genes: kal:KALB_1452

41. Sirohydrochlorin Ferrochelatase (rxn28987_c), EC 4.99.1.4
   Sirohydrochlorin + Fe2+ <-> Siroheme + 2 H+  (cytosol)
   Genes: ppt:PPS_3409 or fmy:HO273_02705

42. Uroporphyrinogen Iii Decarboxylase (rxn27432_c), EC 4.1.1.37
   4 H+ + UroporphyrinogenIII -> 4 CO2 + CoproporphyrinogenIII  (cytosol)
   Genes: ppuh:B479_24840

43. Coproporphyrinogen-Iii:S-Adenosyl-L-Methionine Oxidoreductase(Decarboxylating) (rxn32318_c), EC 1.3.98.3, 1.3.99.22
   CoproporphyrinogenIII + 2 S-Adenosyl-L-methionine <-> 2 L-Methionine + ProtoporphyrinogenIX + 2 5'-Deoxyadenosine + 2 CO2  (cytosol)
   Genes: ppuh:B479_18175 or rum:CK1_39430 or csr:Cspa_c34350 or mox:DAMO_2121

44. Protoporphyrinogen Oxidase (Ppox) (rxn31241_c), EC 1.3.3.4
   3 O2 + 2 ProtoporphyrinogenIX <-> 6 H2O + 2 Protoporphyrin  (cytosol)
   Genes: rud:TH61_01055 or fri:FraEuI1c_2291

45. FCLT (rxn30378_c), EC 4.99.1.1
   Protoporphyrin + Fe2+ <-> Heme + 2 H+  (cytosol)
   Genes: ppuh:B479_04215

46. Heme O Biosynthesis (rxn38143_c), EC 2.5.1.-
   Farnesyldiphosphate + H2O + Heme <-> hemeO + PPi + H+  (cytosol)
   Genes: ppt:PPS_0074 or ppt:PPS_0868

47. Magnesium-protoporphyrin IX chelatase (rxn38539_c), EC 6.6.1.1
   Mg + H2O + ATP + Protoporphyrin <-> Mg-protoporphyrin IX + ADP + Phosphate + 3 H+  (cytosol)
   Genes: mka:MK0192 or ppuh:B479_12460 or erk:CD351_13830 or zpl:ZBT109_1520

48. Coproporphyrinogen Iii Oxidase (rxn25989_c), EC 1.3.3.3
   O2 + 2 H+ + CoproporphyrinogenIII -> 2 H2O + 2 CO2 + ProtoporphyrinogenIX  (cytosol)
   Genes: ppt:PPS_0036

49. RXN-10642 (rxn35415_c), EC 4.1.1.37
   UroporphyrinogenI + 4 H+ -> CoproporphyrinogenI + 4 CO2  (cytosol)
   Genes: ppuh:B479_24840

50. Bilirubin:oxygen oxidoreductase (rxn01724_c), EC 1.3.3.5
   2 Bilirubin + O2 -> 2 Biliverdin + 2 H2O  (cytosol)
   Genes: pue:FV140_01735